Organism: Mycoplasmoides pneumoniae M129 ATCC 29342, genome GCF_000027345.1 (Mycoplasmota); 6 of 11 orthologous groups of one pathway present.

- Cdd, Cytidine deaminase (COG0295; EC 3.5.4.5): MPN_RS00360 (WP_010874422.1, 133 aa)
- Upp, Uracil phosphoribosyltransferase (COG0035; EC 2.4.2.9): MPN_RS00180 (WP_010874390.1, 206 aa)
- Udk, Uridine kinase (COG0572; EC 2.7.1.48): MPN_RS03220 (WP_010874918.1, 213 aa)
- DeoA, Thymidine phosphorylase (COG0213; EC 2.4.2.4): MPN_RS00355 (WP_010874421.1, 421 aa)
- NrdB, Ribonucleotide reductase beta subunit (COG0208; EC 1.17.4.1): MPN_RS01810 (WP_010874678.1, 339 aa)
- NrdA, Ribonucleotide reductase alpha subunit (COG0209; EC 1.17.4.1): MPN_RS01820 (WP_010874680.1, 721 aa)
Not found in this genome: SsnA (COG0402), PyrR (COG2065), Tdk (COG1435), Udp (COG2820), URH1 (COG1957)

Pathway or system: Pyrimidine salvage.
